RNA processing > RNA 3'-end processing > mRNA polyadenylation > Cleavage Stimulatory Factor (CstF) complex > component CstF64/Rna15
Durio zibethinus, MapMan bin assignment (PLAZA 5.0)

Identifier: 16.3.1.3.2
Parent bin: RNA processing > RNA 3'-end processing > mRNA polyadenylation > Cleavage Stimulatory Factor (CstF) complex

Genes assigned to this bin (2):
- Duzib116G0903
- Duzib211G0120
